# Bacterial secretion system - Slackia exigua
KEGG pathway seig03070
Organism: Slackia exigua (Prokaryotes > Bacteria > Actinomycetota > Slackia)
Projected from a reference pathway through KEGG orthologs, so not all of it need apply to this organism.
Only part of this genome's gene assignments is listed here.
Class: Environmental Information Processing > Membrane transport

Genes:
- secG (M1L65_04515): preprotein translocase subunit SecG [K03075]
- secY (M1L65_06620): preprotein translocase subunit SecY [K03076]
- ffh (M1L65_04575): signal recognition particle subunit SRP54 [K03106; EC 3.6.5.4]
- ftsY (M1L65_04580): fused signal recognition particle receptor [K03110]
- tatA (M1L65_07000): sec-independent protein translocase protein TatA [K03116]
- tatC (M1L65_07345): sec-independent protein translocase protein TatC [K03118]
- secD (M1L65_01605): SecD/SecF fusion protein [K12257]
